# Scf00680.g20747 targets (part 2 of 2)

Organism: Utricularia gibba
Source: PlantRegMap
Method: promoter scan with the factor's binding motif, no further support

Genes with the motif in their promoter, continued:
Scf00061.g6268, Scf00466.g18146, Scf00383.g16694, Scf00480.g18338, Scf00246.g13694, Scf00081.g7395, Scf00125.g9664, Scf00649.g20458, Scf00390.g16820, Scf00001.g239, Scf00345.g15919, Scf00105.g8705, Scf00381.g16647, Scf00090.g7919, Scf01352.g24595, Scf00786.g21748, Scf02020.g25573, Scf00350.g16027, Scf00169.g11390, Scf00188.g11942, Scf00114.g9150, Scf00012.g1857, Scf00357.g16187, Scf01202.g24148, Scf02061.g25604,
Scf00644.g20406, Scf00277.g14460, Scf00016.g2377, Scf00326.g15537, Scf00329.g15593, Scf00197.g12224, Scf00033.g4087, Scf00047.g5218, Scf00079.g7302, Scf00184.g11799, Scf00570.g19599, Scf00008.g1430, Scf00242.g13605, Scf00054.g5742, Scf00157.g10898, Scf00107.g8832, Scf00106.g8775, Scf00484.g18417, Scf00038.g4476, Scf00193.g12072, Scf00045.g5068, Scf00724.g21166, Scf01811.g25375, Scf00066.g6543, Scf00012.g1828,
Scf00007.g1275, Scf00199.g12300, Scf00011.g1812, Scf00019.g2738, Scf00119.g9413, Scf00147.g10518, Scf01035.g23388, Scf00234.g13401, Scf00020.g2838, Scf00106.g8753, Scf00647.g20432, ctg11615.g26754, Scf00028.g3537, Scf00052.g5595, Scf00007.g1337, Scf00059.g6106, Scf00441.g17742, Scf00020.g2795, Scf00015.g2196, Scf00041.g4764, Scf00204.g12477, Scf00749.g21401, Scf00001.g332, Scf00307.g15164, Scf00044.g5011,
Scf00187.g11897, Scf00139.g10248, Scf00201.g12365, Scf00404.g17090, Scf00603.g19987, Scf00801.g21881, Scf00160.g11034, Scf00035.g4284, Scf00018.g2571, Scf00005.g989, Scf00104.g8676, Scf00399.g16989, Scf00414.g17253, Scf00668.g20645, Scf00018.g2534, Scf00030.g3768, Scf00091.g7968, Scf00157.g10896, Scf00222.g13031, Scf00361.g16274, Scf00080.g7324, Scf00477.g18303, Scf00171.g11445, Scf00048.g5327, Scf00396.g16933,
Scf00594.g19881, Scf01150.g23950, Scf00117.g9304, Scf00782.g21711, Scf00043.g4916, Scf00647.g20433, Scf00022.g3064, Scf03961.g26341, Scf00001.g169, Scf00411.g17214, Scf00043.g4885, Scf00093.g8101, Scf00048.g5293, Scf00757.g21475, Scf00577.g19690, Scf01605.g25117, Scf00031.g3937, Scf00444.g17798, Scf00007.g1336, Scf00008.g1405, Scf00675.g20716, Scf00001.g187, Scf00033.g4036, Scf00124.g9625, Scf00039.g4565,
Scf00131.g9957, Scf00001.g375, Scf00341.g15865, Scf00024.g3200, Scf00278.g14480, Scf00761.g21517, Scf00117.g9289, Scf00034.g4181, Scf00781.g21698, Scf00199.g12298, Scf00177.g11579, Scf00136.g10123, Scf00742.g21334, Scf00015.g2246, Scf00159.g11006, Scf00088.g7827, Scf00459.g18051, Scf00101.g8533, Scf00139.g10217, Scf00374.g16499, Scf00346.g15958, Scf01178.g24060, Scf03747.g26284, Scf00207.g12569, Scf00373.g16493,
Scf00007.g1245, Scf00577.g19697, Scf00445.g17807, Scf00006.g1096, Scf00026.g3360, Scf00006.g1180, Scf00123.g9602, Scf00039.g4613, Scf00629.g20246, Scf00020.g2827, Scf00234.g13389, Scf00317.g15350, Scf00001.g119, Scf00224.g13098, Scf00421.g17390, Scf00456.g17987, Scf00411.g17197, Scf00001.g342, Scf00034.g4180, Scf00570.g19598, Scf00480.g18348, Scf00503.g18703, Scf00591.g19858, Scf00005.g1015, Scf00610.g20065,
Scf02935.g26071, Scf00175.g11560, Scf00066.g6548, Scf00212.g12732, Scf00039.g4620, Scf00199.g12324, Scf00039.g4589, Scf00011.g1734, Scf00307.g15162, Scf00911.g22664, Scf00816.g21985, Scf00150.g10635, Scf01139.g23896, Scf00214.g12816, Scf01187.g24086, Scf00169.g11383, Scf00089.g7854, Scf00282.g14592, Scf00193.g12097, Scf00008.g1437, Scf00060.g6170, Scf00576.g19679, Scf00035.g4210, Scf00501.g18689, Scf00732.g21247,
Scf00169.g11358, Scf00230.g13280, Scf03933.g26332, Scf00021.g2860, Scf00025.g3301, Scf00351.g16074, Scf00113.g9123, Scf00323.g15456, Scf00516.g18917, Scf00411.g17200, Scf00020.g2804, Scf01044.g23431, Scf00050.g5458, Scf00777.g21666, Scf00001.g355, Scf00073.g6943, Scf00104.g8675, Scf00188.g11930, Scf01033.g23372, Scf01352.g24594, Scf01238.g24268, Scf00024.g3228, Scf00357.g16186, Scf00073.g6925, Scf00319.g15387,
Scf00123.g9597, Scf00093.g8079, Scf01011.g23242, Scf00007.g1298, Scf01280.g24393, Scf00062.g6335, Scf01274.g24372, Scf00340.g15816, Scf00026.g3412, Scf00175.g11551, Scf00159.g10991, Scf00483.g18401, Scf00267.g14211, Scf00148.g10538, Scf00315.g15319, Scf00001.g321, Scf00706.g21001, Scf00301.g15024, Scf00207.g12587, Scf00023.g3089, Scf00321.g15432, Scf00059.g6100, Scf00705.g20985, Scf00079.g7298, Scf01504.g24954,
Scf00428.g17501, Scf00197.g12245, Scf00820.g22019, Scf00092.g8047, Scf00370.g16413, Scf00055.g5797, ctg23664.g27522, Scf00400.g17011, Scf00302.g15044, Scf00351.g16063, Scf01102.g23731, Scf00341.g15851, Scf01440.g24822, Scf00286.g14690, Scf00021.g2882, Scf00213.g12780, Scf00425.g17443, Scf00266.g14160, Scf00017.g2432, Scf00017.g2406, Scf00799.g21856, Scf00019.g2646, Scf00001.g223, Scf00051.g5553, Scf00076.g7079,
Scf01194.g24114, Scf00117.g9332, Scf00448.g17851, Scf00183.g11756, Scf00033.g4082, Scf00538.g19179, Scf00197.g12247, Scf00290.g14786, Scf00254.g13885, Scf00082.g7522, Scf00204.g12478, Scf00768.g21584, Scf00055.g5839, Scf00410.g17184, Scf00049.g5394, Scf00266.g14174, Scf00357.g16175, Scf00083.g7577, Scf00002.g410, Scf00024.g3247, Scf00157.g10924, Scf02055.g25597, Scf00459.g18052, Scf00151.g10688, Scf00113.g9095,
Scf00017.g2427, Scf00030.g3778, Scf00345.g15918, Scf00758.g21485, Scf00031.g3875, Scf00199.g12317, Scf01770.g25334, Scf00038.g4519, Scf00024.g3168, Scf00341.g15850, Scf00237.g13490, Scf00948.g22892, Scf00468.g18177, Scf00109.g8914, Scf00484.g18423, Scf00750.g21405, Scf00142.g10349, Scf00038.g4499, Scf01029.g23352, Scf00001.g108, Scf01413.g24750, Scf00001.g377, Scf00023.g3132, Scf00003.g617, Scf00271.g14307,
Scf01485.g24909, Scf00789.g21771, Scf00268.g14234, Scf00015.g2163, Scf00065.g6504, Scf00331.g15627, Scf00003.g602, Scf00092.g8011, Scf00963.g22995, Scf01392.g24687, Scf00083.g7553, Scf00023.g3135, Scf00267.g14195, Scf00753.g21436, Scf00641.g20368, Scf00524.g19011, Scf00010.g1661, Scf00093.g8107, Scf00889.g22510, Scf00194.g12111, Scf00238.g13503, Scf00199.g12322, Scf00013.g2023, Scf00045.g5091, Scf00264.g14118,
Scf00064.g6436, Scf00160.g11024, Scf00265.g14144, Scf00524.g19012, Scf00292.g14808, Scf01389.g24679, Scf00222.g13050, Scf00961.g22986, Scf00069.g6740, Scf00644.g20405, Scf00155.g10835, Scf00235.g13433, Scf00304.g15101, Scf00100.g8450, Scf01454.g24847, Scf00151.g10699, Scf00043.g4929, Scf00329.g15585, Scf01166.g24020, Scf00081.g7439, Scf00226.g13152, Scf00020.g2768, Scf01035.g23386, Scf00126.g9729, Scf00006.g1067,
Scf00017.g2479, Scf00197.g12246, Scf00400.g17015, Scf00844.g22196, Scf00021.g2894, Scf00022.g2991, Scf00383.g16696, Scf00842.g22171, Scf00431.g17552, Scf00012.g1837, Scf00504.g18730, Scf00332.g15666, Scf00503.g18716, Scf00514.g18884, Scf00336.g15740, Scf00190.g11994, Scf00029.g3668, Scf00392.g16847, Scf00693.g20865, Scf00175.g11548, Scf00399.g16988, Scf00179.g11670, Scf00078.g7232, Scf00208.g12617, Scf00231.g13309,
Scf00544.g19277, Scf00139.g10230, Scf00102.g8554, Scf00360.g16254, Scf00242.g13598, Scf00094.g8160, Scf00071.g6859, Scf01923.g25488, Scf00387.g16767, Scf00106.g8756, Scf00071.g6860, Scf00785.g21740, Scf00045.g5081, Scf00366.g16346, Scf00286.g14671, Scf00117.g9291, Scf00141.g10305, Scf00286.g14678, Scf01114.g23779, Scf00126.g9731, Scf00033.g4091, Scf00364.g16324, Scf00034.g4156, Scf00457.g18016, Scf00329.g15577,
Scf00080.g7340, Scf00041.g4715, Scf00260.g14016, Scf00109.g8915, Scf00029.g3646, Scf00386.g16734, Scf00059.g6124, Scf00031.g3879, Scf00094.g8169, Scf00063.g6356, Scf04139.g26375, Scf01319.g24501, Scf00214.g12787, Scf01920.g25482, Scf00058.g6011, Scf00428.g17491, Scf00033.g4097, Scf00166.g11260, Scf00062.g6333, Scf00095.g8226, Scf00266.g14170, Scf00711.g21047, Scf00317.g15355, Scf01317.g24494, Scf00308.g15182,
Scf00111.g9004, Scf00123.g9573, Scf00701.g20954, Scf01223.g24223, Scf00021.g2899, Scf00383.g16697, Scf00045.g5114, Scf00349.g16004, Scf00249.g13760, Scf00123.g9601, Scf00006.g1153, Scf00398.g16967, Scf00030.g3807, Scf00216.g12856, Scf00081.g7415, Scf00115.g9178, Scf00001.g348, Scf00239.g13528, Scf00347.g15970, Scf00101.g8518, Scf00062.g6295, Scf00029.g3670, Scf00010.g1654, Scf01060.g23516, Scf03533.g26249,
Scf00180.g11703, Scf00006.g1179, Scf00305.g15118, Scf00333.g15668, Scf00047.g5220, Scf00452.g17915, Scf00001.g146, Scf00223.g13062, Scf00968.g23024, Scf00239.g13527, Scf00193.g12102, Scf00006.g1168, Scf00048.g5344, Scf00006.g1196, Scf00029.g3698, Scf00011.g1807, Scf00115.g9193, Scf00629.g20247, Scf00014.g2113, Scf00271.g14312, Scf00303.g15070, Scf00096.g8235, Scf01001.g23197, Scf01197.g24128, Scf00001.g385,
Scf00535.g19145, Scf00132.g9976, Scf00756.g21464, Scf00024.g3179, Scf00606.g20014, Scf00100.g8420, Scf00031.g3914, Scf00003.g616, Scf00225.g13107, Scf00171.g11435, Scf00181.g11721, Scf00019.g2716, Scf00035.g4250, Scf00337.g15771, Scf00602.g19972, Scf00582.g19738, Scf00187.g11895, Scf00619.g20134, Scf00045.g5086, Scf00348.g15978, Scf00051.g5552, Scf00053.g5649, Scf00051.g5522, Scf00021.g2908, Scf00023.g3111,
ctg42333.g28139, ctg11116.g26700, Scf00521.g18984, Scf00221.g13028, Scf00541.g19228, Scf00030.g3770, Scf00254.g13884, Scf00426.g17459, Scf00110.g8971, Scf00663.g20600, Scf00523.g19001, Scf01168.g24023, Scf00033.g4101, Scf00006.g1167, Scf00598.g19916, Scf00026.g3371, Scf00850.g22247, Scf00124.g9618, Scf00059.g6102, Scf00416.g17291, Scf00884.g22478, Scf00960.g22975, Scf00216.g12883, Scf00393.g16866, Scf00015.g2223,
Scf00417.g17322, Scf00031.g3858, Scf00204.g12463, Scf00013.g2044, Scf00012.g1901, Scf00660.g20557, Scf00822.g22024, Scf00222.g13037, Scf00067.g6609, Scf00572.g19618, Scf01141.g23907, Scf00134.g10076, Scf00003.g658, Scf00012.g1829, Scf00235.g13432, Scf01258.g24322, Scf01312.g24478, Scf00045.g5051, Scf00003.g665, Scf01050.g23469, Scf00158.g10935, Scf00154.g10796, Scf00049.g5355, Scf00015.g2277, Scf00022.g3050,
Scf00036.g4294, Scf00568.g19556, Scf00060.g6144, Scf00270.g14274, Scf00401.g17045, Scf01515.g24981, Scf01023.g23310, Scf00279.g14517, ctg10061.g26598, Scf01056.g23491, Scf01393.g24691, Scf00041.g4790, Scf00091.g7994, Scf00117.g9321, Scf00100.g8424, Scf00991.g23157, Scf00416.g17299, Scf00030.g3758, Scf00705.g20988, Scf00149.g10605, Scf00880.g22451, Scf00325.g15503, Scf00095.g8214, Scf00035.g4233, Scf00458.g18035,
Scf00851.g22257, Scf00279.g14510, Scf00007.g1293, Scf00523.g19006, Scf00001.g198, Scf00805.g21912, Scf00045.g5067, Scf01326.g24523, Scf00101.g8519, Scf00297.g14962, Scf00578.g19698, Scf00567.g19547, Scf00343.g15895, Scf00057.g5996, Scf00012.g1853, Scf00296.g14930, Scf00628.g20220, Scf00072.g6916, Scf00561.g19466, Scf00215.g12841, Scf00603.g19978, Scf00205.g12516, Scf00105.g8735, Scf00380.g16633, Scf00028.g3543,
Scf00155.g10823, Scf00072.g6890, Scf00663.g20614, Scf00026.g3426, Scf00008.g1438, Scf00772.g21627, Scf00373.g16484, Scf00149.g10587, Scf00181.g11708, Scf00320.g15407, Scf00056.g5934, Scf00540.g19207, Scf00273.g14355, Scf00003.g718, Scf00298.g14973, Scf00032.g3956, Scf01293.g24418, Scf00076.g7126, Scf00157.g10929, Scf00054.g5730, Scf00604.g19998, Scf00040.g4661, Scf00852.g22265, Scf00005.g952, Scf00130.g9910,
Scf00599.g19933, Scf00204.g12484, Scf00016.g2319, Scf00035.g4227, Scf00897.g22573, Scf00240.g13543, Scf01347.g24581, Scf01331.g24543, Scf00021.g2934, Scf01660.g25192, Scf00026.g3342, Scf00115.g9189, Scf01538.g25019, Scf00040.g4686, Scf00568.g19553, Scf00264.g14114, Scf00687.g20804, Scf00049.g5379, Scf01325.g24519, Scf00040.g4688, Scf00358.g16205, Scf01934.g25500, Scf00085.g7652, Scf00199.g12319, Scf00161.g11092,
Scf00081.g7446, Scf00752.g21431, Scf00319.g15392, Scf00768.g21580, Scf00014.g2104, Scf01087.g23656, Scf00007.g1301, Scf00951.g22907, Scf00098.g8384, Scf02872.g26049, Scf00030.g3764, Scf00167.g11288, Scf00026.g3384, Scf00702.g20967, ctg37053.g28007, Scf00104.g8648, Scf00046.g5197, Scf00475.g18273, Scf00276.g14426, Scf00066.g6580, Scf00007.g1277, Scf00050.g5478, Scf00351.g16072, Scf00051.g5543, Scf00032.g3997,
Scf00349.g16003, Scf00257.g13971, Scf00723.g21160, Scf00003.g630, Scf00029.g3735, Scf00410.g17180, Scf00993.g23160, Scf00046.g5139, Scf00024.g3169, Scf00149.g10615, Scf00958.g22964, Scf00800.g21860, Scf00068.g6664, Scf00882.g22460, Scf00431.g17553, Scf00064.g6473, Scf00033.g4031, ctg15812.g27100, ctg59745.g28447, Scf00027.g3498, Scf00043.g4886, Scf00112.g9070, Scf00009.g1530, Scf00015.g2262, Scf00087.g7767,
Scf00288.g14726, Scf00025.g3316, Scf00392.g16844, Scf00091.g7965, Scf00119.g9392, Scf00265.g14151, Scf00623.g20165, Scf00336.g15745, Scf01178.g24059, Scf01385.g24669, Scf01321.g24505, Scf00133.g10053, Scf00021.g2916, Scf00344.g15915, Scf00759.g21492, Scf00096.g8247, Scf00090.g7894, Scf03137.g26137, Scf00635.g20308, Scf00231.g13305, Scf00030.g3765, Scf00046.g5161, Scf00785.g21746, Scf00064.g6474, Scf02810.g26012,
Scf01057.g23495, Scf00552.g19369, Scf00014.g2103, Scf00120.g9468, Scf00026.g3419, Scf00218.g12950, Scf01092.g23680, Scf00029.g3664, Scf00151.g10707, Scf00446.g17828, Scf00843.g22178, Scf00860.g22312, Scf04674.g26528, Scf00617.g20116, Scf00867.g22362, Scf00009.g1584, Scf00142.g10342, Scf02914.g26059, Scf00015.g2213, Scf00371.g16443, Scf01946.g25511, Scf00944.g22862, Scf00007.g1328, Scf00053.g5669, Scf01037.g23396,
Scf00404.g17079, Scf00044.g5039, Scf00011.g1759, Scf02162.g25695, Scf00844.g22195, Scf01351.g24593, Scf00375.g16522, Scf02918.g26060, Scf00157.g10914, Scf00249.g13764, Scf01007.g23227, Scf01461.g24865, Scf00112.g9039, Scf00047.g5260, Scf00009.g1503, Scf00034.g4145, Scf00059.g6107, Scf01102.g23732, Scf00007.g1317, Scf00140.g10284, Scf00162.g11148, Scf00327.g15550, Scf00260.g14020, Scf00250.g13775, Scf00288.g14717,
Scf00134.g10089, Scf00789.g21777, ctg16356.g27126, Scf00039.g4615, Scf00225.g13127, Scf00742.g21333, Scf01301.g24441, Scf00845.g22207, Scf00623.g20169, Scf00053.g5676, Scf00284.g14644, Scf00096.g8237, Scf00211.g12690, Scf00170.g11425, ctg33445.g27887, Scf00013.g1997, Scf00048.g5282, Scf00301.g15015, Scf00641.g20364, Scf00375.g16517, Scf00324.g15497, Scf00050.g5479, Scf00168.g11334, Scf00669.g20668, Scf00206.g12552,
Scf00043.g4924, Scf00100.g8439, Scf00537.g19170, Scf00024.g3199, Scf00598.g19923, Scf00077.g7175, Scf00161.g11100, Scf00007.g1227, Scf00450.g17896, Scf01173.g24045, Scf00007.g1327, Scf01183.g24072, Scf00027.g3435, Scf00198.g12262, Scf00087.g7745, Scf00043.g4918, Scf00050.g5442, Scf00780.g21693, Scf00330.g15613, Scf00283.g14607, Scf00187.g11899, Scf00033.g4102, Scf00595.g19885, Scf00158.g10948, Scf00055.g5806,
Scf00018.g2575, Scf00613.g20088, Scf00035.g4283, Scf00066.g6583, Scf00413.g17233, Scf00013.g1970, Scf00007.g1330, ctg19033.g27308, Scf00602.g19973, Scf00030.g3783, Scf00110.g8967, Scf00252.g13834, Scf00790.g21787, Scf00260.g14039, Scf00007.g1335, Scf00541.g19226, Scf00027.g3457, Scf00085.g7655, Scf00842.g22175, Scf00238.g13492, Scf00533.g19114, Scf00233.g13365, Scf00020.g2774, Scf00036.g4355, Scf00614.g20101,
Scf00005.g1006, Scf00187.g11887, Scf00531.g19083, Scf00302.g15043, Scf00146.g10470, Scf00789.g21778, Scf00346.g15934, Scf00025.g3285, Scf00001.g178, Scf00067.g6624, Scf00246.g13701, Scf00340.g15815, Scf00484.g18418, Scf00186.g11866, Scf00062.g6320, Scf00045.g5105, Scf00133.g10043, Scf00914.g22690, Scf00487.g18480, Scf00157.g10931, Scf00036.g4357, Scf00003.g707, Scf00006.g1155, Scf00214.g12817, Scf00057.g5973,
Scf00008.g1455, ctg38761.g28047, Scf00052.g5626, Scf00131.g9931, Scf00353.g16116, Scf00464.g18101, Scf00001.g331, Scf00102.g8551, Scf00014.g2096, Scf00285.g14650, Scf00021.g2863, Scf00180.g11680, Scf00051.g5516, Scf00277.g14447, Scf00318.g15368, Scf00150.g10666, Scf00233.g13362, Scf00517.g18920, Scf00899.g22587, Scf00629.g20243, Scf00336.g15749, Scf00148.g10580, Scf00764.g21537, Scf00241.g13576, Scf04642.g26519,
Scf00082.g7479, Scf01092.g23679, Scf00716.g21090, Scf00351.g16073, Scf00049.g5409, Scf00059.g6112, Scf00121.g9480, Scf00097.g8301, Scf00115.g9195, Scf00002.g446, ctg10650.g26654, Scf00060.g6168, Scf00267.g14191, Scf00006.g1172, Scf00558.g19434, Scf00227.g13187, Scf00429.g17520, Scf00172.g11454, Scf00008.g1461, Scf00015.g2192, Scf00122.g9517, Scf00142.g10345, Scf00484.g18420, Scf01354.g24601, Scf00049.g5422,
Scf00088.g7820, Scf00842.g22170, Scf00008.g1381, Scf00022.g2979, Scf00162.g11110, Scf00762.g21518, Scf00028.g3587, Scf00277.g14448, Scf00091.g7983, Scf00030.g3777, Scf01508.g24963, Scf00142.g10356, Scf00375.g16516
